# Protein biosynthesis > organelle machinery > mitochondrial ribosome > large ribosomal subunit proteome > component mtRPL6

Organism: Davidia involucrata
Source: MapMan bin assignment (PLAZA 5.0)

Genes assigned to this bin (2):
- Dinv36089
- Dinv06515

Identifier: 17.7.1.1.7
Parent bin: Protein biosynthesis > organelle machinery > mitochondrial ribosome > large ribosomal subunit proteome
